A KEGG organism pathway
Organism: Nitratiruptor sp. SB155-2 (Prokaryotes > Bacteria > Campylobacterota > Nitratiruptor)
The steps and any description are KEGG's general ones. This genome's genes are matched to them by orthology.

[Reactions]
2-Phosphoglycolate => Glycolate. 2-Phosphoglycolate + H2O <=> Glycolate + Orthophosphate (R01334, EC 3.1.3.18). Catalysed by phosphoglycolate phosphatase: gph (NIS_0199), NIS_1606, NIS_1852.
Glycolate + Oxygen <=> Glyoxylate + Hydrogen peroxide (R00475, EC 1.1.3.15). Catalysed by glycolate dehydrogenase FAD-linked subunit: glcD (NIS_0341); glycolate dehydrogenase iron-sulfur subunit: NIS_0367.
Glycine => L-Serine. 5,10-Methylenetetrahydrofolate + Glycine + H2O <=> Tetrahydrofolate + L-Serine (R00945, EC 2.1.2.1). Catalysed by glycine hydroxymethyltransferase: glyA (NIS_1178).
Glycine => Ammonia. Glycine + Tetrahydrofolate + NAD+ <=> 5,10-Methylenetetrahydrofolate + Ammonia + CO2 + NADH + H+ (R01221, EC 1.4.1.27). Catalysed by dihydrolipoyl dehydrogenase: NIS_0931.
Citrate <=> cis-Aconitate. Citrate <=> cis-Aconitate + H2O (R01325, EC 4.2.1.3). Catalysed by aconitate hydratase 2 / 2-methylisocitrate dehydratase: acnB (NIS_0828).
cis-Aconitate <=> Isocitrate. Isocitrate <=> cis-Aconitate + H2O (R01900, EC 4.2.1.3). Catalysed by aconitate hydratase 2 / 2-methylisocitrate dehydratase: acnB.
(S)-Malate <=> Oxaloacetate. (S)-Malate + NAD+ <=> Oxaloacetate + NADH + H+ (R00342, EC 1.1.1.37). Catalysed by malate dehydrogenase: mdh (NIS_0835).
Formate <=> CO2. Formate + NAD+ <=> H+ + CO2 + NADH (R00519, EC 1.17.1.9). Catalysed by formate dehydrogenase major subunit: fdhF (NIS_1552).
Glycolate => Glyoxylate. Glycolate + Acceptor <=> Glyoxylate + Reduced acceptor (R00476, EC 1.1.99.14). Catalysed by glycolate dehydrogenase FAD-linked subunit: glcD; glycolate dehydrogenase iron-sulfur subunit: NIS_0367.
L-Glutamate => L-Glutamine. ATP + L-Glutamate + Ammonia <=> ADP + Orthophosphate + L-Glutamine (R00253, EC 6.3.1.2). Catalysed by glutamine synthetase: glnA (NIS_1519).
Acetate => Acetyl-CoA. ATP + Acetate + CoA <=> AMP + Diphosphate + Acetyl-CoA (R00235, EC 6.2.1.1). Catalysed by acetyl-CoA synthetase: acs (NIS_0521).
N-Formylderivatives => Formate. 10-Formyltetrahydrofolate + H2O <=> Formate + Tetrahydrofolate (R00944, EC 3.5.1.10). Catalysed by formyltetrahydrofolate deformylase: purU (NIS_0729).

[Compounds on the reference map, across all species]
Oxygen; CO2; Ammonia; Pyruvate; Acetyl-CoA; L-Glutamate; 2-Oxoglutarate; Hydrogen peroxide; Acetate; Oxaloacetate; Glycine; Succinate; Glyoxylate; L-Aspartate; Formate; L-Glutamine; L-Serine; Succinyl-CoA; Propanoyl-CoA; Glycerone phosphate; Butanoyl-CoA; (S)-Malate; Citrate; Glycolate; Hydroxypyruvate; 3-Phospho-D-glycerate; Oxalate; D-Glycerate; Glycolaldehyde; Isocitrate; Oxalyl-CoA; Acetoacetyl-CoA; cis-Aconitate; meso-Tartaric acid; 2-Phospho-D-glycerate; (S)-Methylmalonyl-CoA; Formyl-CoA; Crotonoyl-CoA; Pentanoyl-CoA; (R,R)-Tartaric acid; Dihydroxyfumarate; 2-Phosphoglycolate; 4-Hydroxy-2-oxoglutarate; 2-Hydroxy-3-oxopropanoate; D-Ribulose 1,5-bisphosphate; (R)-Methylmalonyl-CoA; Ethylene glycol; Mesaconate; 3-Ethylmalate; 3-Oxalomalate; 3-Propylmalate; Formyl phosphate; 2-Hydroxy-3-oxoadipate; 2-Hydroxy-3-oxosuccinate; trans-2,3-Epoxysuccinate; (R)-3-Hydroxybutanoyl-CoA; L-threo-3-Methylaspartate; L-Malyl-CoA; Iminoaspartate; L-erythro-3-Methylmalyl-CoA; 2-Methylfumaryl-CoA; N-Formylderivatives; (2S)-Ethylmalonyl-CoA; (2S)-Methylsuccinyl-CoA; D-erythro-3-Hydroxyaspartate; (2R)-Ethylmalonyl-CoA; D-Ribulose 1-phosphate

Name of this pathway: Glyoxylate and dicarboxylate metabolism - Nitratiruptor sp. SB155-2
KEGG pathway nis00630
Class: Metabolism > Carbohydrate metabolism

[Related pathways]
Glycolysis / Gluconeogenesis; Citrate cycle (TCA cycle); Pentose phosphate pathway; Ascorbate and aldarate metabolism; Purine metabolism; Alanine, aspartate and glutamate metabolism; Glycine, serine and threonine metabolism; Cysteine and methionine metabolism; Pyruvate metabolism; Carbon fixation by Calvin cycle; Vitamin B6 metabolism; Nitrogen metabolism
